# Fatty acid biosynthesis - Orrella marina
KEGG pathway boz00061
Organism: Orrella marina (Prokaryotes > Bacteria > Betaproteobacteria > Orrella)
The steps and any description are KEGG's general ones. This genome's genes are matched to them by orthology.
Class: Metabolism > Lipid metabolism

Fatty acid biosynthesis, elongation (module M00083, complete in this genome)
Step 1: Acetyl-[acyl-carrier protein] + Malonyl-[acyl-carrier protein] => Acetoacetyl-[acp]. Acetyl-[acyl-carrier protein] + Malonyl-[acyl-carrier protein] <=> Acetoacetyl-[acp] + CO2 + Acyl-carrier protein (R04355, EC 2.3.1.179). Catalysed by 3-oxoacyl-[acyl-carrier-protein] synthase II: DBV39_18800, DBV39_18805, fabF (DBV39_08785).
Step 2: Acetoacetyl-[acp] <=> (3R)-3-Hydroxybutanoyl-[acyl-carrier protein]. (3R)-3-Hydroxybutanoyl-[acyl-carrier protein] + NADP+ <=> Acetoacetyl-[acp] + NADPH + H+ (R04533, EC 1.1.1.100). Catalysed by 3-oxoacyl-[acyl-carrier protein] reductase: DBV39_18500, DBV39_04680, DBV39_17905, DBV39_05595, DBV39_18785, fabG (DBV39_08795), DBV39_17515, DBV39_03945, DBV39_19045.
Step 3: (3R)-3-Hydroxybutanoyl-[acyl-carrier protein] <=> But-2-enoyl-[acyl-carrier protein]. (3R)-3-Hydroxybutanoyl-[acyl-carrier protein] <=> But-2-enoyl-[acyl-carrier protein] + H2O (R04428, EC 4.2.1.59). Catalysed by 3-hydroxyacyl-[acyl-carrier-protein] dehydratase: fabZ (DBV39_05350).
Step 4: But-2-enoyl-[acyl-carrier protein] <=> Butyryl-[acp]. Butyryl-[acp] + NAD+ <=> But-2-enoyl-[acyl-carrier protein] + NADH + H+ (R04429, EC 1.3.1.9). Catalysed by enoyl-[acyl-carrier protein] reductase I: DBV39_11635, DBV39_19105. Alternatively: Butyryl-[acp] + NADP+ <=> But-2-enoyl-[acyl-carrier protein] + NADPH + H+ (R04430, EC 1.3.1.10, 1.3.1.104). Catalysed by enoyl-[acyl-carrier protein] reductase I: DBV39_11635, DBV39_19105; enoyl-[acyl-carrier protein] reductase III: fabL (DBV39_18780).
Step 5: Butyryl-[acp] + Malonyl-[acyl-carrier protein] => 3-Oxohexanoyl-[acp]. Butyryl-[acp] + Malonyl-[acyl-carrier protein] <=> 3-Oxohexanoyl-[acp] + CO2 + Acyl-carrier protein (R04952, EC 2.3.1.179). Catalysed by 3-oxoacyl-[acyl-carrier-protein] synthase II: DBV39_18800, DBV39_18805, fabF.
Step 6: 3-Oxohexanoyl-[acp] <=> (3R)-3-Hydroxyhexanoyl-[acyl-carrier protein]. (3R)-3-Hydroxyhexanoyl-[acyl-carrier protein] + NADP+ <=> 3-Oxohexanoyl-[acp] + NADPH + H+ (R04953, EC 1.1.1.100). Catalysed by 3-oxoacyl-[acyl-carrier protein] reductase: DBV39_18500, DBV39_04680, DBV39_17905, DBV39_05595, DBV39_18785, fabG, DBV39_17515, DBV39_03945, DBV39_19045.
Step 7: (3R)-3-Hydroxyhexanoyl-[acyl-carrier protein] <=> trans-Hex-2-enoyl-[acp]. (3R)-3-Hydroxyhexanoyl-[acyl-carrier protein] <=> trans-Hex-2-enoyl-[acp] + H2O (R04954, EC 4.2.1.59). Catalysed by 3-hydroxyacyl-[acyl-carrier-protein] dehydratase: fabZ.
Step 8: trans-Hex-2-enoyl-[acp] <=> Hexanoyl-[acp]. Hexanoyl-[acp] + NAD+ <=> trans-Hex-2-enoyl-[acp] + NADH + H+ (R04955, EC 1.3.1.9). Catalysed by enoyl-[acyl-carrier protein] reductase I: DBV39_11635, DBV39_19105. Alternatively: Hexanoyl-[acp] + NADP+ <=> trans-Hex-2-enoyl-[acp] + NADPH + H+ (R04956, EC 1.3.1.10, 1.3.1.104). Catalysed by enoyl-[acyl-carrier protein] reductase I: DBV39_11635, DBV39_19105; enoyl-[acyl-carrier protein] reductase III: fabL.
Step 9: Hexanoyl-[acp] + Malonyl-[acyl-carrier protein] => 3-Oxooctanoyl-[acp]. Hexanoyl-[acp] + Malonyl-[acyl-carrier protein] <=> 3-Oxooctanoyl-[acp] + CO2 + Acyl-carrier protein (R04957, EC 2.3.1.179). Catalysed by 3-oxoacyl-[acyl-carrier-protein] synthase II: DBV39_18800, DBV39_18805, fabF.
Step 10: 3-Oxooctanoyl-[acp] <=> (3R)-3-Hydroxyoctanoyl-[acyl-carrier protein]. (3R)-3-Hydroxyoctanoyl-[acyl-carrier protein] + NADP+ <=> 3-Oxooctanoyl-[acp] + NADPH + H+ (R04536, EC 1.1.1.100). Catalysed by 3-oxoacyl-[acyl-carrier protein] reductase: DBV39_18500, DBV39_04680, DBV39_17905, DBV39_05595, DBV39_18785, fabG, DBV39_17515, DBV39_03945, DBV39_19045.
Step 11: (3R)-3-Hydroxyoctanoyl-[acyl-carrier protein] <=> trans-Oct-2-enoyl-[acp]. (3R)-3-Hydroxyoctanoyl-[acyl-carrier protein] <=> trans-Oct-2-enoyl-[acp] + H2O (R04537, EC 4.2.1.59). Catalysed by 3-hydroxyacyl-[acyl-carrier-protein] dehydratase: fabZ.
Step 12: trans-Oct-2-enoyl-[acp] <=> Octanoyl-[acp]. Octanoyl-[acp] + NAD+ <=> trans-Oct-2-enoyl-[acp] + NADH + H+ (R04958, EC 1.3.1.9). Catalysed by enoyl-[acyl-carrier protein] reductase I: DBV39_11635, DBV39_19105. Alternatively: Octanoyl-[acp] + NADP+ <=> trans-Oct-2-enoyl-[acp] + NADPH + H+ (R04959, EC 1.3.1.10, 1.3.1.104). Catalysed by enoyl-[acyl-carrier protein] reductase I: DBV39_11635, DBV39_19105; enoyl-[acyl-carrier protein] reductase III: fabL.
Step 13: Octanoyl-[acp] + Malonyl-[acyl-carrier protein] => 3-Oxodecanoyl-[acp]. Octanoyl-[acp] + Malonyl-[acyl-carrier protein] <=> 3-Oxodecanoyl-[acp] + CO2 + Acyl-carrier protein (R04960, EC 2.3.1.179). Catalysed by 3-oxoacyl-[acyl-carrier-protein] synthase II: DBV39_18800, DBV39_18805, fabF.
Step 14: 3-Oxodecanoyl-[acp] <=> (3R)-3-Hydroxydecanoyl-[acyl-carrier protein]. (3R)-3-Hydroxydecanoyl-[acyl-carrier protein] + NADP+ <=> 3-Oxodecanoyl-[acp] + NADPH (R04534, EC 1.1.1.100). Catalysed by 3-oxoacyl-[acyl-carrier protein] reductase: DBV39_18500, DBV39_04680, DBV39_17905, DBV39_05595, DBV39_18785, fabG, DBV39_17515, DBV39_03945, DBV39_19045.
Step 15: (3R)-3-Hydroxydecanoyl-[acyl-carrier protein] <=> trans-Dec-2-enoyl-[acp]. (3R)-3-Hydroxydecanoyl-[acyl-carrier protein] <=> trans-Dec-2-enoyl-[acp] + H2O (R04535, EC 4.2.1.59). Catalysed by 3-hydroxyacyl-[acyl-carrier-protein] dehydratase: fabZ.
Step 16: trans-Dec-2-enoyl-[acp] <=> Decanoyl-[acp]. Decanoyl-[acp] + NAD+ <=> trans-Dec-2-enoyl-[acp] + NADH + H+ (R04961, EC 1.3.1.9). Catalysed by enoyl-[acyl-carrier protein] reductase I: DBV39_11635, DBV39_19105. Alternatively: Decanoyl-[acp] + NADP+ <=> trans-Dec-2-enoyl-[acp] + NADPH + H+ (R04962, EC 1.3.1.10, 1.3.1.104). Catalysed by enoyl-[acyl-carrier protein] reductase I: DBV39_11635, DBV39_19105; enoyl-[acyl-carrier protein] reductase III: fabL.
Step 17: Decanoyl-[acp] + Malonyl-[acyl-carrier protein] => 3-Oxododecanoyl-[acp]. Decanoyl-[acp] + Malonyl-[acyl-carrier protein] <=> 3-Oxododecanoyl-[acp] + CO2 + Acyl-carrier protein (R04963, EC 2.3.1.179). Catalysed by 3-oxoacyl-[acyl-carrier-protein] synthase II: DBV39_18800, DBV39_18805, fabF.
Step 18: 3-Oxododecanoyl-[acp] <=> (3R)-3-Hydroxydodecanoyl-[acyl-carrier protein]. (3R)-3-Hydroxydodecanoyl-[acyl-carrier protein] + NADP+ <=> 3-Oxododecanoyl-[acp] + NADPH + H+ (R04964, EC 1.1.1.100). Catalysed by 3-oxoacyl-[acyl-carrier protein] reductase: DBV39_18500, DBV39_04680, DBV39_17905, DBV39_05595, DBV39_18785, fabG, DBV39_17515, DBV39_03945, DBV39_19045.
Step 19: (3R)-3-Hydroxydodecanoyl-[acyl-carrier protein] <=> trans-Dodec-2-enoyl-[acp]. (3R)-3-Hydroxydodecanoyl-[acyl-carrier protein] <=> trans-Dodec-2-enoyl-[acp] + H2O (R04965, EC 4.2.1.59). Catalysed by 3-hydroxyacyl-[acyl-carrier-protein] dehydratase: fabZ.
Step 20: trans-Dodec-2-enoyl-[acp] <=> Dodecanoyl-[acyl-carrier protein]. Dodecanoyl-[acyl-carrier protein] + NAD+ <=> trans-Dodec-2-enoyl-[acp] + NADH + H+ (R04724, EC 1.3.1.9). Catalysed by enoyl-[acyl-carrier protein] reductase I: DBV39_11635, DBV39_19105. Alternatively: Dodecanoyl-[acyl-carrier protein] + NADP+ <=> trans-Dodec-2-enoyl-[acp] + NADPH + H+ (R04725, EC 1.3.1.10, 1.3.1.104). Catalysed by enoyl-[acyl-carrier protein] reductase I: DBV39_11635, DBV39_19105; enoyl-[acyl-carrier protein] reductase III: fabL.
Step 21: Dodecanoyl-[acyl-carrier protein] + Malonyl-[acyl-carrier protein] => 3-Oxotetradecanoyl-[acp]. Dodecanoyl-[acyl-carrier protein] + Malonyl-[acyl-carrier protein] <=> 3-Oxotetradecanoyl-[acp] + CO2 + Acyl-carrier protein (R04726, EC 2.3.1.179). Catalysed by 3-oxoacyl-[acyl-carrier-protein] synthase II: DBV39_18800, DBV39_18805, fabF.
Step 22: 3-Oxotetradecanoyl-[acp] <=> (3R)-3-Hydroxytetradecanoyl-[acyl-carrier protein]. (3R)-3-Hydroxytetradecanoyl-[acyl-carrier protein] + NADP+ <=> 3-Oxotetradecanoyl-[acp] + NADPH + H+ (R04566, EC 1.1.1.100). Catalysed by 3-oxoacyl-[acyl-carrier protein] reductase: DBV39_18500, DBV39_04680, DBV39_17905, DBV39_05595, DBV39_18785, fabG, DBV39_17515, DBV39_03945, DBV39_19045.
Step 23: (3R)-3-Hydroxytetradecanoyl-[acyl-carrier protein] <=> trans-Tetradec-2-enoyl-[acp]. (3R)-3-Hydroxytetradecanoyl-[acyl-carrier protein] <=> trans-Tetradec-2-enoyl-[acp] + H2O (R04568, EC 4.2.1.59). Catalysed by 3-hydroxyacyl-[acyl-carrier-protein] dehydratase: fabZ.
Step 24: trans-Tetradec-2-enoyl-[acp] <=> Tetradecanoyl-[acp]. Tetradecanoyl-[acp] + NAD+ <=> trans-Tetradec-2-enoyl-[acp] + NADH + H+ (R04966, EC 1.3.1.9). Catalysed by enoyl-[acyl-carrier protein] reductase I: DBV39_11635, DBV39_19105. Alternatively: Tetradecanoyl-[acp] + NADP+ <=> trans-Tetradec-2-enoyl-[acp] + NADPH + H+ (R04967, EC 1.3.1.10, 1.3.1.104). Catalysed by enoyl-[acyl-carrier protein] reductase I: DBV39_11635, DBV39_19105; enoyl-[acyl-carrier protein] reductase III: fabL.
Step 25: Tetradecanoyl-[acp] + Malonyl-[acyl-carrier protein] => 3-Oxohexadecanoyl-[acp]. Tetradecanoyl-[acp] + Malonyl-[acyl-carrier protein] <=> 3-Oxohexadecanoyl-[acp] + CO2 + Acyl-carrier protein (R04968, EC 2.3.1.179). Catalysed by 3-oxoacyl-[acyl-carrier-protein] synthase II: DBV39_18800, DBV39_18805, fabF.
Step 26: 3-Oxohexadecanoyl-[acp] <=> (3R)-3-Hydroxypalmitoyl-[acyl-carrier protein]. (3R)-3-Hydroxypalmitoyl-[acyl-carrier protein] + NADP+ <=> 3-Oxohexadecanoyl-[acp] + NADPH + H+ (R04543, EC 1.1.1.100). Catalysed by 3-oxoacyl-[acyl-carrier protein] reductase: DBV39_18500, DBV39_04680, DBV39_17905, DBV39_05595, DBV39_18785, fabG, DBV39_17515, DBV39_03945, DBV39_19045.
Step 27: (3R)-3-Hydroxypalmitoyl-[acyl-carrier protein] <=> trans-Hexadec-2-enoyl-[acp]. (3R)-3-Hydroxypalmitoyl-[acyl-carrier protein] <=> trans-Hexadec-2-enoyl-[acp] + H2O (R04544, EC 4.2.1.59). Catalysed by 3-hydroxyacyl-[acyl-carrier-protein] dehydratase: fabZ.
Step 28: trans-Hexadec-2-enoyl-[acp] <=> Hexadecanoyl-[acp]. Hexadecanoyl-[acp] + NAD+ <=> trans-Hexadec-2-enoyl-[acp] + NADH + H+ (R04969, EC 1.3.1.9). Catalysed by enoyl-[acyl-carrier protein] reductase I: DBV39_11635, DBV39_19105. Alternatively: Hexadecanoyl-[acp] + NADP+ <=> trans-Hexadec-2-enoyl-[acp] + NADPH + H+ (R04970, EC 1.3.1.10, 1.3.1.104). Catalysed by enoyl-[acyl-carrier protein] reductase I: DBV39_11635, DBV39_19105; enoyl-[acyl-carrier protein] reductase III: fabL.

Fatty acid biosynthesis, initiation (module M00082, complete in this genome)
Step 1: Acetyl-CoA <=> Malonyl-CoA. ATP + Acetyl-CoA + HCO3- <=> ADP + Orthophosphate + Malonyl-CoA (R00742, EC 6.4.1.2). Catalysed by acetyl-CoA carboxylase, biotin carboxylase subunit: accC (DBV39_17080); acetyl-CoA carboxylase carboxyl transferase subunit alpha: DBV39_07660; acetyl-CoA carboxylase carboxyl transferase subunit beta: DBV39_08875; acetyl-CoA carboxylase biotin carboxyl carrier protein: DBV39_02910, DBV39_17075.
Step 2: Malonyl-CoA => Malonyl-[acyl-carrier protein]. Malonyl-CoA + Acyl-carrier protein <=> CoA + Malonyl-[acyl-carrier protein] (R01626, EC 2.3.1.39). Catalysed by [acyl-carrier-protein] S-malonyltransferase: fabD (DBV39_08800).
Step 3: From the substrate of step 1: Acetyl-CoA => Acetyl-[acyl-carrier protein]. Reaction R01624. No gene is listed for this step.
Step 4: Acetyl-[acyl-carrier protein] + Malonyl-[acyl-carrier protein] => Acetoacetyl-[acp]. Reaction R04355 (DBV39_18800, DBV39_18805, fabF), as in step 1 of module M00083.
- Alternative to steps 3-4: Acetyl-CoA + Malonyl-[acyl-carrier protein] => Acetoacetyl-[acp]. Acetyl-CoA + Malonyl-[acyl-carrier protein] <=> Acetoacetyl-[acp] + CoA + CO2 (R10707, EC 2.3.1.180). Catalysed by 3-oxoacyl-[acyl-carrier-protein] synthase III: DBV39_08805.

Further reactions
- Hexadecanoic acid => Palmitoyl-CoA. ATP + Hexadecanoic acid + CoA <=> AMP + Palmitoyl-CoA + Diphosphate (R01280, EC 6.2.1.3). Catalysed by long-chain-fatty-acid---CoA ligase: DBV39_11605, DBV39_16115.
- Acyl-[acyl-carrier protein] + Malonyl-[acyl-carrier protein] => 3-Oxoacyl-[acyl-carrier protein]. Acyl-[acyl-carrier protein] + Malonyl-[acyl-carrier protein] <=> 3-Oxoacyl-[acyl-carrier protein] + CO2 + Acyl-carrier protein (R02768, EC 2.3.1.179). Catalysed by 3-oxoacyl-[acyl-carrier-protein] synthase II: DBV39_18800, DBV39_18805, fabF.
- 3-Oxoacyl-[acyl-carrier protein] <=> (3R)-3-Hydroxyacyl-[acyl-carrier protein]. (3R)-3-Hydroxyacyl-[acyl-carrier protein] + NADP+ <=> 3-Oxoacyl-[acyl-carrier protein] + NADPH + H+ (R02767, EC 1.1.1.100). Catalysed by 3-oxoacyl-[acyl-carrier protein] reductase: DBV39_18500, DBV39_04680, DBV39_17905, DBV39_05595, DBV39_18785, fabG, DBV39_17515, DBV39_03945, DBV39_19045.
- (3R)-3-Hydroxyacyl-[acyl-carrier protein] <=> trans-2,3-Dehydroacyl-[acyl-carrier protein]. (3R)-3-Hydroxyacyl-[acyl-carrier protein] <=> trans-2,3-Dehydroacyl-[acyl-carrier protein] + H2O (R10208, EC 4.2.1.59). Catalysed by 3-hydroxyacyl-[acyl-carrier-protein] dehydratase: fabZ.
- trans-2,3-Dehydroacyl-[acyl-carrier protein] <=> Acyl-[acyl-carrier protein]. Acyl-[acyl-carrier protein] + NAD+ <=> trans-2,3-Dehydroacyl-[acyl-carrier protein] + NADH + H+ (R01403, EC 1.3.1.9). Catalysed by enoyl-[acyl-carrier protein] reductase I: DBV39_11635, DBV39_19105.
- trans-2,3-Dehydroacyl-[acyl-carrier protein] <=> Acyl-[acyl-carrier protein]. Acyl-[acyl-carrier protein] + NADP+ <=> trans-2,3-Dehydroacyl-[acyl-carrier protein] + NADPH + H+ (R01404, EC 1.3.1.10, 1.3.1.104). Catalysed by enoyl-[acyl-carrier protein] reductase I: DBV39_11635, DBV39_19105; enoyl-[acyl-carrier protein] reductase III: fabL.
- Hexadecanoyl-[acp] + Malonyl-[acyl-carrier protein] => 3-Oxostearoyl-[acp]. Hexadecanoyl-[acp] + Malonyl-[acyl-carrier protein] <=> 3-Oxostearoyl-[acp] + Acyl-carrier protein + CO2 (R07762, EC 2.3.1.179). Catalysed by 3-oxoacyl-[acyl-carrier-protein] synthase II: DBV39_18800, DBV39_18805, fabF.
- 3-Oxostearoyl-[acp] <=> (3R)-3-Hydroxyoctadecanoyl-[acyl-carrier protein]. 3-Oxostearoyl-[acp] + NADPH + H+ <=> (3R)-3-Hydroxyoctadecanoyl-[acyl-carrier protein] + NADP+ (R07763, EC 1.1.1.100). Catalysed by 3-oxoacyl-[acyl-carrier protein] reductase: DBV39_18500, DBV39_04680, DBV39_17905, DBV39_05595, DBV39_18785, fabG, DBV39_17515, DBV39_03945, DBV39_19045.
- (3R)-3-Hydroxyoctadecanoyl-[acyl-carrier protein] <=> (2E)-Octadecenoyl-[acp]. (3R)-3-Hydroxyoctadecanoyl-[acyl-carrier protein] <=> (2E)-Octadecenoyl-[acp] + H2O (R07764, EC 2.3.1.-, 4.2.1.-). Catalysed by 3-hydroxyacyl-[acyl-carrier-protein] dehydratase: fabZ.
- (2E)-Octadecenoyl-[acp] <=> Octadecanoyl-[acyl-carrier protein]. (2E)-Octadecenoyl-[acp] + NADH + H+ <=> Octadecanoyl-[acyl-carrier protein] + NAD+ (R07765, EC 1.3.1.9). Catalysed by enoyl-[acyl-carrier protein] reductase I: DBV39_11635, DBV39_19105.
- Long-chain fatty acid => Long-chain acyl-CoA. ATP + Long-chain fatty acid + CoA <=> AMP + Diphosphate + Long-chain acyl-CoA (R00390, EC 6.2.1.3). Catalysed by long-chain-fatty-acid---CoA ligase: DBV39_11605, DBV39_16115.

Other genes on the map
- DBV39_08790: acyl carrier protein [K02078]

Modules complete in this genome
- beta-Oxidation, acyl-CoA synthesis (M00086)
- Fatty acid biosynthesis, initiation (M00082)
- Fatty acid biosynthesis, elongation (M00083)
